L-tryptophan biosynthesis in Aspergillus pseudotamarii

Class: Amino-acid biosynthesis. Proteins placed by automatic annotation (unreviewed entries).

Sub-pathway: L-tryptophan from chorismate
Step 4 of 5: indole-3-glycerol-phosphate synthase (EC 4.1.1.48); phosphoribosylanthranilate isomerase (EC 5.3.1.24); anthranilate synthase (EC 4.1.3.27). Genes: BDV38DRAFT_64585 (A0A5N6TAH7)
  1-(2-carboxyphenylamino)-1-deoxy-D-ribulose 5-phosphate + H(+) = (1S,2R)-1-C-(indol-3-yl)glycerol 3-phosphate + CO2 + H2O [RHEA:23476]
  N-(5-phospho-beta-D-ribosyl)anthranilate = 1-(2-carboxyphenylamino)-1-deoxy-D-ribulose 5-phosphate [RHEA:21540]
  chorismate + L-glutamine = anthranilate + pyruvate + L-glutamate + H(+) [RHEA:21732]
Step 5 of 5: tryptophan synthase (EC 4.2.1.20). Genes: BDV38DRAFT_273616 (A0A5N6SL10), BDV38DRAFT_249858 (A0A5N6SP25), BDV38DRAFT_280436 (A0A5N6T148), BDV38DRAFT_268369 (A0A5N6T5H2)
  (1S,2R)-1-C-(indol-3-yl)glycerol 3-phosphate + L-serine = D-glyceraldehyde 3-phosphate + L-tryptophan + H2O [RHEA:10532]

Not placed at a step:
Other members. Genes: BDV38DRAFT_288453 (A0A5N6SDA8)
